ErbB signaling pathway - Enhydra lutris kenyoni (northern sea otter)
KEGG pathway elk04012
Organism: Enhydra lutris kenyoni (northern sea otter) (Eukaryotes > Animals > Mammals > Carnivora)
The steps and any description are KEGG's general ones. This genome's genes are matched to them by orthology.
Class: Environmental Information Processing > Signal transduction

The ErbB family of receptor tyrosine kinases (RTKs) couples binding of extracellular growth factor ligands to intracellular signaling pathways regulating diverse biologic responses, including proliferation, differentiation, cell motility, and survival. Ligand binding to the four closely related members of this RTK family -epidermal growth factor receptor (EGFR, also known as ErbB-1 or HER1), ErbB-2 (HER2), ErbB-3 (HER3), and ErbB-4 (HER4)-induces the formation of receptor homo- and heterodimers and the activation of the intrinsic kinase domain, resulting in phosphorylation on specific tyrosine residues (pY) within the cytoplasmic tail. Signaling effectors containing binding pockets for pY-containing peptides are recruited to activated receptors and induce the various signaling pathways. The Shc- and/or Grb2-activated mitogen-activated protein kinase (MAPK) pathway is a common target downstream of all ErbB receptors. Similarly, the phosphatidylinositol-3-kinase (PI-3K) pathway is directly or indirectly activated by most ErbBs. Several cytoplasmic docking proteins appear to be recruited by specific ErbB receptors and less exploited by others. These include the adaptors Crk, Nck, the phospholipase C gamma (PLCgamma), the intracellular tyrosine kinase Src, or the Cbl E3 ubiquitin protein ligase.

[Interactions and regulation (reference wiring, genes placed by orthology)]
111156359 [EGF] activates 111157042 [EGFR].
111157042 [EGFR] activates 111141423 [PLCG1]/111152978 [PLCG2], 111151211 [STAT5A]/111151253 [STAT5B], 111142678 [CRK]/111151533 [CRK] and 111138866 [SHC1] group (111138866 [SHC1], 111161808 [SHC2], 111153623 [SHC3], 111162137 [SHC4]) by phosphorylation.
111157042 [EGFR] activates 111141563 [SRC] and 111160411 [GRB2].
111141423 [PLCG1]/111152978 [PLCG2] is linked to 111140840 [CAMK2] group (111140840 [CAMK2], 111145432 [CAMK2], 111153485 [CAMK2], 111156985 [CAMK2]) via D-myo-Inositol 1,4,5-trisphosphate.
111141423 [PLCG1]/111152978 [PLCG2] is linked to 111158087 [PRKCA]/111162208 [PRKCB]/111139613 [PRKCG] via Diacylglycerol.
111141563 [SRC] activates 111146744 [PTK2] by phosphorylation.
111142678 [CRK]/111151533 [CRK] activates 111146116 [ABL1]/111150736 [ABL2].
111138866 [SHC1] group activates 111160411 [GRB2].
111160411 [GRB2] activates 111158354 [SOS]/111160889 [SOS].
111158354 [SOS]/111160889 [SOS] activates 111140316 [HRAS]/111159984 [KRAS]/111143238 [NRAS].
111140316 [HRAS]/111159984 [KRAS]/111143238 [NRAS] activates 111151941 [BRAF]/111144322 [RAF1]/111150582 [ARAF].
111151941 [BRAF]/111144322 [RAF1]/111150582 [ARAF] activates 111153158 [MAP2K1]/111161815 [MAP2K2] by phosphorylation.
111153158 [MAP2K1]/111161815 [MAP2K2] activates 111142759 [ERK]/111162236 [ERK] by phosphorylation.
111142759 [ERK]/111162236 [ERK] activates 111146783 [MYC] and ELK1 by phosphorylation.
111160411 [GRB2] activates 111154396 [GAB1].
111154396 [GAB1] activates 111147545 [PIK3CA_B_D] group (111147545 [PIK3CA_B_D], 111154641 [PIK3CA_B_D], 111155003 [PIK3CA_B_D], 111143470 [PIK3R1_2_3], 111143790 [PIK3R1_2_3], 111155224 [PIK3R1_2_3]).
111147545 [PIK3CA_B_D] group is linked to 111148765 [AKT]/111150885 [AKT]/111161374 [AKT] via Phosphatidylinositol-3,4,5-trisphosphate.
111148765 [AKT]/111150885 [AKT]/111161374 [AKT] activates 111154883 [MTOR] by phosphorylation.
111148765 [AKT]/111150885 [AKT]/111161374 [AKT] inhibits 111149975 [BAD], 111149921 [GSK3B], 111142072 [CDKN1B]/111142115 [CDKN1B] and 111147618 [CDKN1A] by phosphorylation.
111154883 [MTOR] activates 111149588 [RPS6KB]/111151757 [RPS6KB] by phosphorylation.
111154883 [MTOR] inhibits 111144538 [EIF4EBP1] by phosphorylation.
111157042 [EGFR] activates 111141423 [PLCG1]/111152978 [PLCG2], 111153838 [CBL]/111149136 [CBLB], 111151211 [STAT5A]/111151253 [STAT5B] and 111142678 [CRK]/111151533 [CRK] by phosphorylation.
111157042 [EGFR] activates 111141563 [SRC] and 111160411 [GRB2].
111157042 [EGFR] acts indirectly on NCK1/111155877 [NCK2].
NCK1/111155877 [NCK2] activates 111154419 [PAK1] group (111154419 [PAK1], 111154988 [PAK2], 111160957 [PAK3], 111161532 [PAK4], 111141714 [PAK5], 111138801 [PAK6]).
111154419 [PAK1] group acts indirectly on 111161210 [MAP2K4]/111161723 [MAP2K7].
111161210 [MAP2K4]/111161723 [MAP2K7] activates 111144860 [JNK]/111154016 [JNK]/111158897 [JNK] by phosphorylation.
111144860 [JNK]/111154016 [JNK]/111158897 [JNK] activates JUN and ELK1 by phosphorylation.
111148116 [TGFA] activates 111157042 [EGFR].
111149348 [AREG] activates 111157042 [EGFR].
111149213 [BTC] activates 111157042 [EGFR] and 111138855 [ERBB4].
111138855 [ERBB4] activates 111138866 [SHC1] group by phosphorylation.
111138855 [ERBB4] activates 111160411 [GRB2] and 111147545 [PIK3CA_B_D] group.
111138855 [ERBB4] activates 111151211 [STAT5A]/111151253 [STAT5B] by phosphorylation.
111141144 [HBEGF] activates 111157042 [EGFR] and 111138855 [ERBB4].
111149369 [EREG] activates 111157042 [EGFR] and 111138855 [ERBB4].
111151268 [ERBB2] activates 111138866 [SHC1] group by phosphorylation.
111151268 [ERBB2] activates 111160411 [GRB2].
111144494 [NRG1] activates 111160180 [ERBB3] and 111138855 [ERBB4].
111160180 [ERBB3] activates 111147545 [PIK3CA_B_D] group.
111141189 [NRG2] activates 111160180 [ERBB3] and 111138855 [ERBB4].
The complex of 111160180 [ERBB3] + 111151268 [ERBB2] activates 111138866 [SHC1] group by phosphorylation.
The complex of 111160180 [ERBB3] + 111151268 [ERBB2] activates 111160411 [GRB2].
111145254 [NRG3] activates 111138855 [ERBB4].
The complex of 111138855 [ERBB4] + 111151268 [ERBB2] activates 111138866 [SHC1] group by phosphorylation.
The complex of 111138855 [ERBB4] + 111151268 [ERBB2] activates 111160411 [GRB2] and 111147545 [PIK3CA_B_D] group.

[Genes]
111147545: phosphatidylinositol 4,5-bisphosphate 3-kinase catalytic subunit alpha isoform [K00922; EC 2.7.1.153]
111154641: phosphatidylinositol 4,5-bisphosphate 3-kinase catalytic subunit delta isoform isoform X1 [K00922; EC 2.7.1.153]
111155003: LOW QUALITY PROTEIN: phosphatidylinositol 4,5-bisphosphate 3-kinase catalytic subunit beta isoform [K00922; EC 2.7.1.153]
111141423: 1-phosphatidylinositol 4,5-bisphosphate phosphodiesterase gamma-1 isoform X1 [K01116; EC 3.1.4.11]
111149975: Bcl-2-antagonist of cell death [K02158]
111143470: phosphoinositide-3-kinase regulatory subunit alpha/beta/delta [K02649]
111143790: phosphoinositide-3-kinase regulatory subunit alpha/beta/delta [K02649]
111155224: phosphoinositide-3-kinase regulatory subunit alpha/beta/delta [K02649]
111158087: protein kinase C alpha type isoform X1 [K02677; EC 2.7.11.13]
111140316: GTPase HRas isoform X1 [K02833]
111149921: glycogen synthase kinase-3 beta isoform X1 [K03083; EC 2.7.11.26]
111158354: son of sevenless [K03099]
111160889: son of sevenless [K03099]
111156359: pro-epidermal growth factor isoform X1 [K04357]
111157042: epidermal growth factor receptor isoform X1 [K04361; EC 2.7.10.1]
111160411: growth factor receptor-bound protein 2 [K04364]
111151941: serine/threonine-protein kinase B-raf isoform X1 [K04365; EC 2.7.11.1]
111144322: RAF proto-oncogene serine/threonine-protein kinase isoform X1 [K04366; EC 2.7.11.1]
111153158: dual specificity mitogen-activated protein kinase kinase 1 [K04368; EC 2.7.12.2]
111161815: dual specificity mitogen-activated protein kinase kinase 2 [K04369; EC 2.7.12.2]
111142759: mitogen-activated protein kinase 1 [K04371; EC 2.7.11.24]
111162236: LOW QUALITY PROTEIN: mitogen-activated protein kinase 3 [K04371; EC 2.7.11.24]
ELK1 (111150586): ETS domain-containing protein Elk-1 [K04375]
111146783: Myc proto-oncogene protein [K04377]
111154419: serine/threonine-protein kinase PAK 1 [K04409; EC 2.7.11.1]
111154988: serine/threonine-protein kinase PAK 2 [K04410; EC 2.7.11.1]
111161210: dual specificity mitogen-activated protein kinase kinase 4 isoform X1 [K04430; EC 2.7.12.2]
111161723: dual specificity mitogen-activated protein kinase kinase 7 isoform X1 [K04431; EC 2.7.12.2]
111142678: C-crk adapter molecule crk [K04438]
111151533: C-crk adapter molecule crk [K04438]
111144860: mitogen-activated protein kinase 8 [K04440; EC 2.7.11.24]
111154016: mitogen-activated protein kinase 10 isoform X1 [K04440; EC 2.7.11.24]
111158897: mitogen-activated protein kinase 9 isoform X1 [K04440; EC 2.7.11.24]
JUN (111143174): transcription factor AP-1 [K04448]
111148765: RAC-alpha serine/threonine-protein kinase isoform X1 [K04456; EC 2.7.11.1]
111150885: RAC-gamma serine/threonine-protein kinase isoform X1 [K04456; EC 2.7.11.1]
111161374: RAC-beta serine/threonine-protein kinase [K04456; EC 2.7.11.1]
111140840: calcium/calmodulin-dependent protein kinase type II subunit alpha [K04515; EC 2.7.11.17]
111145432: calcium/calmodulin-dependent protein kinase type II subunit gamma isoform X1 [K04515; EC 2.7.11.17]
111153485: calcium/calmodulin-dependent protein kinase type II subunit delta isoform X1 [K04515; EC 2.7.11.17]
111156985: calcium/calmodulin-dependent protein kinase type II subunit beta [K04515; EC 2.7.11.17]
111149588: ribosomal protein S6 kinase beta-2 isoform X1 [K04688; EC 2.7.11.1]
111151757: ribosomal protein S6 kinase beta-1 isoform X1 [K04688; EC 2.7.11.1]
111153838: E3 ubiquitin-protein ligase CBL [K04707; EC 2.3.2.27]
111151268: receptor tyrosine-protein kinase erbB-2 isoform X1 [K05083; EC 2.7.10.1]
111160180: receptor tyrosine-protein kinase erbB-3 [K05084; EC 2.7.10.1]
111138855: receptor tyrosine-protein kinase erbB-4 [K05085; EC 2.7.10.1]
111144494: pro-neuregulin-1, membrane-bound isoform isoform X1 [K05455]
111141189: pro-neuregulin-2, membrane-bound isoform isoform X1 [K05456]
111145254: pro-neuregulin-3, membrane-bound isoform isoform X1 [K05457]
111141563: proto-oncogene tyrosine-protein kinase Src [K05704; EC 2.7.10.2]
111146744: focal adhesion kinase 1 isoform X1 [K05725; EC 2.7.10.2]
111160957: serine/threonine-protein kinase PAK 3 [K05733; EC 2.7.11.1]
111161532: serine/threonine-protein kinase PAK 4 isoform X1 [K05734; EC 2.7.11.1]
111138801: LOW QUALITY PROTEIN: serine/threonine-protein kinase PAK 6 [K05735; EC 2.7.11.1]
111141714: serine/threonine-protein kinase PAK 5 [K05736; EC 2.7.11.1]
111152978: 1-phosphatidylinositol 4,5-bisphosphate phosphodiesterase gamma-2 isoform X1 [K05859; EC 3.1.4.11]
111138866: SHC-transforming protein 1 [K06279]
111146116: tyrosine-protein kinase ABL1 isoform X1 [K06619; EC 2.7.10.2]
111142072: cyclin-dependent kinase inhibitor 1B [K06624]
111142115: cyclin-dependent kinase inhibitor 1B [K06624]
111147618: cyclin-dependent kinase inhibitor 1A [K06625]
111154883: serine/threonine-protein kinase mTOR [K07203; EC 2.7.11.1]
111144538: eukaryotic translation initiation factor 4E binding protein 1 [K07205]
NCK1 (111155007): NCK adaptor protein 1 [K07365]
111159984: GTPase KRas isoform X1 [K07827]
111143238: GTPase NRas [K07828]
111141144: heparin-binding EGF-like growth factor [K08523]
111148116: protransforming growth factor alpha [K08774]
111150582: serine/threonine-protein kinase A-Raf isoform X1 [K08845; EC 2.7.11.1]
111150736: Abelson tyrosine-protein kinase 2 isoform X1 [K08887; EC 2.7.10.2]
111154396: GRB2-associated-binding protein 1 isoform X1 [K09593]
111149348: amphiregulin [K09782]
111149213: betacellulin [K09783]
111149369: proepiregulin [K09784]
111151211: signal transducer and activator of transcription 5A [K11223]
111151253: signal transducer and activator of transcription 5B [K11224]
111161808: SHC-transforming protein 2 [K17447]
111153623: SHC-transforming protein 3 [K17448]
111162137: SHC-transforming protein 4 [K17449]
111162208: protein kinase C beta type isoform X1 [K19662; EC 2.7.11.13]
111139613: protein kinase C gamma type [K19663; EC 2.7.11.13]
111155877: NCK adaptor protein 2 [K19862]
111149136: E3 ubiquitin-protein ligase CBL-B isoform X1 [K22517; EC 2.3.2.27]
